Lanosterol biosynthesis in Thraustotheca clavata

Class: Terpene metabolism. Proteins placed by automatic annotation (unreviewed entries).

Sub-pathway: lanosterol from farnesyl diphosphate
Step 1 of 3: squalene synthase (EC 2.5.1.21). Genes: THRCLA_08162 (A0A1V9Z957)
  2 (2E,6E)-farnesyl diphosphate + NADPH + H(+) = squalene + 2 diphosphate + NADP(+) [RHEA:32295]
  2 (2E,6E)-farnesyl diphosphate + NADH + H(+) = squalene + 2 diphosphate + NAD(+) [RHEA:32299]
